A KEGG organism pathway
Organism: Drosophila mojavensis (Eukaryotes > Animals > Insects > Diptera)
Genes are placed on KEGG's reference pathway by orthology. The organism may not use every step.

## Reactions
- UDP-N-acetyl-D-glucosamine + N-Acetyl-D-glucosaminyldiphosphodolichol <=> UDP + N,N'-Chitobiosyldiphosphodolichol (R05970, EC 2.4.1.141). Catalysed by beta-1,4-N-acetylglucosaminyltransferase: Dmoj_GI24839; beta-1,4-N-acetylglucosaminyltransferase: Dmoj_GI21466.
- GDP-D-mannose + N,N'-Chitobiosyldiphosphodolichol <=> GDP + G00003 (R05972, EC 2.4.1.142). Catalysed by beta-1,4-mannosyltransferase: Dmoj_GI23885.
- GDP-D-mannose + G00003 <=> GDP + G00004 (R05973, EC 2.4.1.132). Catalysed by alpha-1,3/alpha-1,6-mannosyltransferase: Dmoj_GI12600.
- G00005 + GDP-D-mannose <=> G10526 + GDP (R06127, EC 2.4.1.131). Catalysed by alpha-1,2-mannosyltransferase: Dmoj_GI13955.
- G10526 + GDP-D-mannose <=> G00006 + GDP (R06128, EC 2.4.1.131). Catalysed by alpha-1,2-mannosyltransferase: Dmoj_GI13955.
- GDP-D-mannose + G00004 <=> GDP + G00005 (R06238, EC 2.4.1.257). Catalysed by alpha-1,3/alpha-1,6-mannosyltransferase: Dmoj_GI12600.

Name of this pathway: Various types of N-glycan biosynthesis - Drosophila mojavensis
KEGG pathway dmo00513
Class: Metabolism > Glycan biosynthesis and metabolism

## Modules complete in this genome
- N-glycosylation by oligosaccharyltransferase (M00072)
